Organism: Methylobacterium radiodurans. Proteins placed by automatic annotation (unreviewed entries).

Member: 3-deoxy-8-phosphooctulonate synthase (EC 2.5.1.55). Genes: kdsA (DK427_23225, A0A2U8VWW6)
  D-arabinose 5-phosphate + phosphoenolpyruvate + H2O = 3-deoxy-alpha-D-manno-2-octulosonate-8-phosphate + phosphate [RHEA:14053]

Pathway: lipopolysaccharide biosynthesis (bacterial outer membrane biogenesis) in Methylobacterium radiodurans.
